FoF1-type ATP synthase in Celeribacter indicus P73

Genome GCF_000819565.1 (Alphaproteobacteria); 10 of 12 orthologous groups present.

- AtpA, FoF1-type ATP synthase, alpha subunit (COG0056; EC 7.1.2.2): P73_RS18405 (WP_043870712.1, 512 aa), P73_RS18790 (WP_245629197.1, 502 aa)
  ATP + H2O + 4 H(+)(in) = ADP + phosphate + 5 H(+)(out)
- AtpD, FoF1-type ATP synthase, beta subunit (COG0055; EC 7.1.2.2): P73_RS18395 (WP_043870710.1, 474 aa), P73_RS18825 (WP_043870775.1, 462 aa)
  ATP + H2O + 4 H(+)(in) = ADP + phosphate + 5 H(+)(out)
- AtpG, FoF1-type ATP synthase, gamma subunit (COG0224; EC 7.1.2.2): P73_RS18400 (WP_043870711.1, 291 aa), P73_RS18785 (WP_043871950.1, 308 aa)
  ATP + H2O + 4 H(+)(in) = ADP + phosphate + 5 H(+)(out)
- AtpH, FoF1-type ATP synthase, delta subunit (COG0712; EC 7.1.2.2): P73_RS18410 (WP_043871933.1, 186 aa)
  ATP + H2O + 4 H(+)(in) = ADP + phosphate + 5 H(+)(out)
- AtpC, FoF1-type ATP synthase, epsilon subunit (COG0355; EC 7.1.2.2): P73_RS18390 (WP_043870709.1, 136 aa), P73_RS18820 (WP_043870774.1, 136 aa)
  ATP + H2O + 4 H(+)(in) = ADP + phosphate + 5 H(+)(out)
- AtpB, FoF1-type ATP synthase, membrane subunit a (COG0356; EC 7.1.2.2): P73_RS03835 (WP_043868534.1, 251 aa), P73_RS18805 (WP_043870772.1, 234 aa)
  ATP + H2O + 4 H(+)(in) = ADP + phosphate + 5 H(+)(out)
- AtpF, FoF1-type ATP synthase, membrane subunit b or b' (COG0711; EC 7.1.2.2): P73_RS03845 (WP_043868535.1, 173 aa), P73_RS03850 (WP_043868536.1, 190 aa), P73_RS18795 (WP_043870770.1, 255 aa)
  ATP + H2O + 4 H(+)(in) = ADP + phosphate + 5 H(+)(out)
- AtpE, FoF1-type ATP synthase, membrane subunit c/Archaeal/vacuolar-type H+-ATPase, subunit K (COG0636; EC 7.1.2.2): P73_RS03840 (WP_009572193.1, 78 aa), P73_RS18800 (WP_275451667.1, 78 aa)
  ATP + H2O + 4 H(+)(in) = ADP + phosphate + 5 H(+)(out)
- AtpZ, FoF1-type ATP synthase AtpZ/Atp1/AtpQ subunit, putative Ca2+/Mg2+ transporter (COG5336; EC 7.1.2.2): P73_RS03830 (WP_043868533.1, 117 aa)
  ATP + H2O + 4 H(+)(in) = ADP + phosphate + 5 H(+)(out)
- AtpR, Na+-translocating membrane ATPase (N-ATPase) assembly subunit AtpR (COG5757; EC 7.1.2.2): P73_RS18810 (WP_052453413.1, 101 aa)
  ATP + H2O + 4 H(+)(in) = ADP + phosphate + 5 H(+)(out)
Not found in this genome: AtpI (COG3312), Atp1 (COG5756)
